L-arginine biosynthesis in Bifidobacterium aerophilum

Class: Amino-acid biosynthesis. Proteins placed by automatic annotation (unreviewed entries).

Sub-pathway: N(2)-acetyl-L-ornithine from L-glutamate
Step 1 of 4: amino-acid N-acetyltransferase (EC 2.3.1.1); glutamate N-acetyltransferase (EC 2.3.1.35). Genes: argJ (GFD25_08825, A0A6N9Z6U4)
  L-glutamate + acetyl-CoA = N-acetyl-L-glutamate + CoA + H(+) [RHEA:24292]
  N(2)-acetyl-L-ornithine + L-glutamate = N-acetyl-L-glutamate + L-ornithine [RHEA:15349]
Step 2 of 4: acetylglutamate kinase (EC 2.7.2.8). Genes: argB (GFD25_08820, A0A6N9Z7G9)
  N-acetyl-L-glutamate + ATP = N-acetyl-L-glutamyl 5-phosphate + ADP [RHEA:14629]
Step 3 of 4: N-acetyl-gamma-glutamyl-phosphate reductase (EC 1.2.1.38). Genes: argC (GFD25_08830, A0A6N9Z7I4)
  N-acetyl-L-glutamate 5-semialdehyde + phosphate + NADP(+) = N-acetyl-L-glutamyl 5-phosphate + NADPH + H(+) [RHEA:21588]
Step 4 of 4: acetylornithine transaminase (EC 2.6.1.11). Genes: argD (GFD25_08815, A0A6N9Z617)
  N(2)-acetyl-L-ornithine + 2-oxoglutarate = N-acetyl-L-glutamate 5-semialdehyde + L-glutamate [RHEA:18049]

Sub-pathway: carbamoyl phosphate from bicarbonate
Step 1 of 1: carbamoyl-phosphate synthase (glutamine-hydrolyzing) (EC 6.3.5.5). Genes: carA (GFD25_00665, A0A6N9Z1R1)
  hydrogencarbonate + L-glutamine + 2 ATP + H2O = carbamoyl phosphate + L-glutamate + 2 ADP + phosphate + 2 H(+) [RHEA:18633]
  L-glutamine + H2O = L-glutamate + NH4(+) [RHEA:15889]
Step 1 of 1: carbamoyl-phosphate synthase (glutamine-hydrolyzing) (EC 6.3.5.5); carbamoyl-phosphate synthase (ammonia) (EC 6.3.4.16). Genes: carB (GFD25_00660, A0A6N9Z1U2)
  hydrogencarbonate + L-glutamine + 2 ATP + H2O = carbamoyl phosphate + L-glutamate + 2 ADP + phosphate + 2 H(+) [RHEA:18633]
  hydrogencarbonate + NH4(+) + 2 ATP = carbamoyl phosphate + 2 ADP + phosphate + 2 H(+) [RHEA:18029]

Sub-pathway: L-arginine from L-ornithine and carbamoyl phosphate
Step 2 of 3: argininosuccinate synthase (EC 6.3.4.5). Genes: argG (GFD25_08800, A0A6N9Z5T0)
  L-citrulline + L-aspartate + ATP = 2-(N(omega)-L-arginino)succinate + AMP + diphosphate + H(+) [RHEA:10932]
Step 3 of 3: argininosuccinate lyase (EC 4.3.2.1). Genes: argH (GFD25_08795, A0A6N9Z635)
  2-(N(omega)-L-arginino)succinate = fumarate + L-arginine [RHEA:24020]

Not placed at a step:
Other members. Genes: argR (GFD25_08805, A0A6N9Z6P0)
